DTMP biosynthesis via salvage pathway in Sodalis praecaptivus

Class: Pyrimidine metabolism. Proteins placed by automatic annotation (unreviewed entries).

Sub-pathway: dTMP from thymine
Step 1 of 2: thymidine phosphorylase (EC 2.4.2.4); pyrimidine-nucleoside phosphorylase (EC 2.4.2.2). Genes: deoA (Sant_3426, W0I1U3)
  thymidine + phosphate = 2-deoxy-alpha-D-ribose 1-phosphate + thymine [RHEA:16037]
